A KEGG organism pathway
Organism: Trichoplax adhaerens (placozoan) (Eukaryotes > Animals > other Eumetazoa > Placozoans)
Projected from a reference pathway through KEGG orthologs, so not all of it need apply to this organism.

Reactions
  5'-Deoxy-5-fluorocytidine => Doxifluridine (JP19/INN). 5'-Deoxy-5-fluorocytidine + H2O <=> 5'-Deoxy-5-fluorouridine + Ammonia (R08221, EC 3.5.4.5). Catalysed by cytidine deaminase: TRIADDRAFT_27098.
  5,6-Dihydro-5-fluorouracil => alpha-Fluoro-beta-ureidopropionic acid. 5,6-Dihydro-5-fluorouracil + H2O <=> alpha-Fluoro-beta-ureidopropionic acid (R08227, EC 3.5.2.2). Catalysed by dihydropyrimidinase: TRIADDRAFT_63495.
  alpha-Fluoro-beta-ureidopropionic acid => alpha-Fluoro-beta-alanine. alpha-Fluoro-beta-ureidopropionic acid + H2O <=> alpha-Fluoro-beta-alanine + CO2 + Ammonia (R08228, EC 3.5.1.6). Catalysed by beta-ureidopropionase: TRIADDRAFT_26813.
  Fluorouracil (JP19/USP/INN) <=> 5-Fluorouridine. 5-FU + alpha-D-Ribose 1-phosphate <=> 5-Fluorouridine + Orthophosphate (R08229, EC 2.4.2.3). Catalysed by uridine phosphorylase: TRIADDRAFT_31186.
  5-Fluorouridine => 5-Fluorouridine monophosphate. 5-Fluorouridine + ATP <=> 5-Fluorouridine monophosphate + ADP (R08232, EC 2.7.1.48). Catalysed by uridine kinase: TRIADDRAFT_20888, TRIADDRAFT_50478.
  5-Fluorouridine monophosphate => 5-Fluorouridine diphosphate. ATP + 5-Fluorouridine monophosphate <=> ADP + 5-Fluorouridine diphosphate (R11891, EC 2.7.4.14). Catalysed by UMP-CMP kinase: TRIADDRAFT_24660.
  5-Fluorouridine diphosphate => 5-Fluorodeoxyuridine diphosphate. 5-Fluorodeoxyuridine diphosphate + Thioredoxin disulfide + H2O <=> 5-Fluorouridine diphosphate + Thioredoxin (R11893, EC 1.17.4.1). Catalysed by ribonucleoside-diphosphate reductase subunit M1: TRIADDRAFT_50804.
  5-Fluorodeoxyuridine diphosphate => 5-Fluorodeoxyuridine triphosphate. ATP + 5-Fluorodeoxyuridine diphosphate <=> ADP + 5-Fluorodeoxyuridine triphosphate (R11895, EC 2.7.4.6). Catalysed by nucleoside-diphosphate kinase: TRIADDRAFT_49508, TRIADDRAFT_51403, TRIADDRAFT_58087.
  5-Fluorodeoxyuridine triphosphate => 5-Fluorodeoxyuridine monophosphate. 5-Fluorodeoxyuridine triphosphate + H2O <=> 5-Fluorodeoxyuridine monophosphate + Diphosphate (R11896, EC 3.6.1.23). Catalysed by dUTP diphosphatase: TRIADDRAFT_24211.
  5-Fluorodeoxyuridine monophosphate => 5-Fluorodeoxyuridine diphosphate. ATP + 5-Fluorodeoxyuridine monophosphate <=> ADP + 5-Fluorodeoxyuridine diphosphate (R11892, EC 2.7.4.14). Catalysed by UMP-CMP kinase: TRIADDRAFT_24660.
  5-Fluorouridine diphosphate => 5-Fluorouridine triphosphate. ATP + 5-Fluorouridine diphosphate <=> ADP + 5-Fluorouridine triphosphate (R11894, EC 2.7.4.6). Catalysed by nucleoside-diphosphate kinase: TRIADDRAFT_49508, TRIADDRAFT_51403, TRIADDRAFT_58087.
  Floxuridine (USP/INN) => 5-Fluorodeoxyuridine monophosphate. 5-Fluorodeoxyuridine + ATP <=> 5-Fluorodeoxyuridine monophosphate + ADP (R08233, EC 2.7.1.21). Catalysed by thymidine kinase: TRIADDRAFT_23783, TRIADDRAFT_31584, TRIADDRAFT_53594.
  Fluorouracil (JP19/USP/INN) => 5-Fluorouridine monophosphate. 5-FU + 5-Phospho-alpha-D-ribose 1-diphosphate <=> 5-Fluorouridine monophosphate + Diphosphate (R08231, EC 2.4.2.10). Catalysed by uridine monophosphate synthetase: TRIADDRAFT_51535.
  Mercaptopurine (INN) => 6-Thiourate. 6-Mercaptopurine + 2 H2O + 2 Oxygen <=> 6-Thiourate + 2 Hydrogen peroxide (R08235, EC 1.17.3.2). Catalysed by xanthine dehydrogenase/oxidase: TRIADDRAFT_26553, TRIADDRAFT_26606, TRIADDRAFT_27111, TRIADDRAFT_57138.
  Mercaptopurine (INN) => 6-Methylmercaptopurine. 6-Mercaptopurine + S-Adenosyl-L-methionine <=> 6-Methylmercaptopurine + S-Adenosyl-L-homocysteine (R08236, EC 2.1.1.67). Catalysed by thiopurine S-methyltransferase: TRIADDRAFT_53840, TRIADDRAFT_58744, TRIADDRAFT_58745, TRIADDRAFT_58746, TRIADDRAFT_60799, TRIADDRAFT_60801, TRIADDRAFT_60802.
  6-Thioinosine-5'-monophosphate => 6-Methylthiopurine 5'-monophosphate ribonucleotide. 6-Thioinosine-5'-monophosphate + S-Adenosyl-L-methionine <=> 6-Methylthiopurine 5'-monophosphate ribonucleotide + S-Adenosyl-L-homocysteine (R08239, EC 2.1.1.67). Catalysed by thiopurine S-methyltransferase: TRIADDRAFT_53840, TRIADDRAFT_58744, TRIADDRAFT_58745, TRIADDRAFT_58746, TRIADDRAFT_60799, TRIADDRAFT_60801, TRIADDRAFT_60802.
  6-Thioinosine-5'-monophosphate => 6-Thioxanthine 5'-monophosphate. 6-Thioinosine-5'-monophosphate + NAD+ + H2O <=> 6-Thioxanthine 5'-monophosphate + NADH + H+ (R08240, EC 1.1.1.205). Catalysed by IMP dehydrogenase: TRIADDRAFT_50297.
  6-Thioxanthine 5'-monophosphate => 6-Thioguanosine monophosphate. 6-Thioxanthine 5'-monophosphate + ATP + L-Glutamine + H2O <=> 6-Thioguanosine monophosphate + AMP + Diphosphate + L-Glutamate (R08244, EC 6.3.5.2). Catalysed by GMP synthase (glutamine-hydrolysing): TRIADDRAFT_26341.
  6-Thioguanosine monophosphate => 6-Methylthioguanosine monophosphate. 6-Thioguanosine monophosphate + S-Adenosyl-L-methionine <=> 6-Methylthioguanosine monophosphate + S-Adenosyl-L-homocysteine (R08246, EC 2.1.1.67). Catalysed by thiopurine S-methyltransferase: TRIADDRAFT_53840, TRIADDRAFT_58744, TRIADDRAFT_58745, TRIADDRAFT_58746, TRIADDRAFT_60799, TRIADDRAFT_60801, TRIADDRAFT_60802.
  6-Mercaptopurine ribonucleoside triphosphate => 6-Thioinosine-5'-monophosphate. 6-Mercaptopurine ribonucleoside triphosphate + H2O <=> 6-Thioinosine-5'-monophosphate + Diphosphate (R08243, EC 3.6.1.66). Catalysed by XTP/dITP diphosphohydrolase: TRIADDRAFT_21568.
  Hepatotoxins => R-S-Glutathione. Hepatotoxins + Glutathione <=> R-S-Glutathione (R11905, EC 2.5.1.18). Catalysed by glutathione S-transferase: TRIADDRAFT_16556, TRIADDRAFT_21044, TRIADDRAFT_25309, TRIADDRAFT_33986, TRIADDRAFT_34018, TRIADDRAFT_37840, TRIADDRAFT_38086, TRIADDRAFT_53118, TRIADDRAFT_53121, TRIADDRAFT_53353, TRIADDRAFT_56988, TRIADDRAFT_59202, TRIADDRAFT_59204, TRIADDRAFT_59618, TRIADDRAFT_59619, TRIADDRAFT_62355, TRIADDRAFT_62357, TRIADDRAFT_63117, TRIADDRAFT_63627, TRIADDRAFT_64171; glutathione S-transferase P: TRIADDRAFT_64179.
  SN-38 => SN38 glucuronide. SN-38 + UDP-glucuronate <=> SN38 glucuronide + UDP (R08259, EC 2.4.1.17). Catalysed by glucuronosyltransferase: TRIADDRAFT_13360, TRIADDRAFT_2130, TRIADDRAFT_22133, TRIADDRAFT_22929, TRIADDRAFT_30811, TRIADDRAFT_54143, TRIADDRAFT_54723, TRIADDRAFT_54724, TRIADDRAFT_54725, TRIADDRAFT_54728, TRIADDRAFT_56620, TRIADDRAFT_62079.

Name of this pathway: Drug metabolism - other enzymes - Trichoplax adhaerens (placozoan)
KEGG pathway tad00983
Class: Metabolism > Xenobiotics biodegradation and metabolism
